L-kynurenine degradation in Paenochrobactrum gallinarii

Class: Amino-acid degradation. Proteins placed by automatic annotation (unreviewed entries).

Sub-pathway: L-alanine and anthranilate from L-kynurenine
Step 1 of 1: kynureninase (EC 3.7.1.3). Genes: kynU (FHS77_001934, A0A841M0L5)
  3-hydroxy-L-kynurenine + H2O = 3-hydroxyanthranilate + L-alanine + H(+) [RHEA:25143]
  L-kynurenine + H2O = anthranilate + L-alanine + H(+) [RHEA:16813]
